A KEGG organism pathway
Organism: Thiohalobacter sp. COW1 (Prokaryotes > Bacteria > other Gammaproteobacteria > Thiohalobacter)
Genes are placed on KEGG's reference pathway by orthology. The organism may not use every step.
Only part of this genome's gene assignments is listed here.

[Reaction sequence 1 (genes listed for only part of it)]
Step 1: L-Glutamate => L-Glutamyl-tRNA(Glu). tRNA(Glu) + L-Glutamate + ATP <=> L-Glutamyl-tRNA(Glu) + Diphosphate + AMP (R05578, EC 6.1.1.17). Catalysed by glutamyl-tRNA synthetase: gltX (TspCOW1_04030).
Step 2: L-Glutamyl-tRNA(Glu) => (S)-4-Amino-5-oxopentanoate. L-Glutamyl-tRNA(Glu) + NADPH + H+ <=> (S)-4-Amino-5-oxopentanoate + tRNA(Glu) + NADP+ (R04109, EC 1.2.1.70). Catalysed by glutamyl-tRNA reductase: hemA (TspCOW1_29580).
Step 3: (S)-4-Amino-5-oxopentanoate => 5-Aminolevulinate. 5-Aminolevulinate <=> (S)-4-Amino-5-oxopentanoate (R02272, EC 5.4.3.8). Catalysed by glutamate-1-semialdehyde 2,1-aminomutase: hemL (TspCOW1_19230).
Step 4: 5-Aminolevulinate => Porphobilinogen. 2 5-Aminolevulinate <=> Porphobilinogen + 2 H2O (R00036, EC 4.2.1.24). Catalysed by porphobilinogen synthase: hemB (TspCOW1_24710).
Step 5: Porphobilinogen => Hydroxymethylbilane. 4 Porphobilinogen + H2O <=> Hydroxymethylbilane + 4 Ammonia (R00084, EC 2.5.1.61). Catalysed by hydroxymethylbilane synthase: hemC (TspCOW1_24150).
Step 6: Hydroxymethylbilane => Uroporphyrinogen III. Hydroxymethylbilane <=> Uroporphyrinogen III + H2O (R03165, EC 4.2.1.75). Catalysed by uroporphyrinogen-III synthase: hemD (TspCOW1_24140).
Step 7: Uroporphyrinogen III => Coproporphyrinogen III. Uroporphyrinogen III <=> Coproporphyrinogen III + 4 CO2 (R03197, EC 4.1.1.37). Catalysed by uroporphyrinogen decarboxylase: hemE (TspCOW1_26330).
Step 8: Coproporphyrinogen III => Protoporphyrinogen IX. Coproporphyrinogen III + Oxygen <=> Protoporphyrinogen IX + 2 CO2 + 2 H2O (R03220, EC 1.3.3.3). Catalysed by coproporphyrinogen III oxidase: hemF (TspCOW1_24660). Alternatively: Coproporphyrinogen III + 2 S-Adenosyl-L-methionine <=> Protoporphyrinogen IX + 2 CO2 + 2 L-Methionine + 2 5'-Deoxyadenosine (R06895, EC 1.3.98.3). Catalysed by oxygen-independent coproporphyrinogen III oxidase: hemN (TspCOW1_11020).
Step 9: Protoporphyrinogen IX => Protoporphyrin. Reaction R03222 or R09489 or R12605.
Step 10: Protoporphyrin => Heme. Protoporphyrin + Fe2+ <=> Heme + 2 H+ (R00310, EC 4.98.1.1). Catalysed by protoporphyrin/coproporphyrin ferrochelatase: hemH2 (TspCOW1_32310).

[Reaction sequence 2]
Step 1: L-Glutamyl-tRNA(Glu) => (S)-4-Amino-5-oxopentanoate. Reaction R04109 (hemA), as in step 2 of reaction sequence 1.
Step 2: (S)-4-Amino-5-oxopentanoate => 5-Aminolevulinate. Reaction R02272 (hemL), as in step 3 of reaction sequence 1.
Step 3: 5-Aminolevulinate => Porphobilinogen. Reaction R00036 (hemB), as in step 4 of reaction sequence 1.
Step 4: Porphobilinogen => Hydroxymethylbilane. Reaction R00084 (hemC), as in step 5 of reaction sequence 1.
Step 5: Hydroxymethylbilane => Uroporphyrinogen III. Reaction R03165 (hemD), as in step 6 of reaction sequence 1.
Step 6: Uroporphyrinogen III => Precorrin 2. 2 S-Adenosyl-L-methionine + Uroporphyrinogen III <=> 2 S-Adenosyl-L-homocysteine + Precorrin 2 (R03194, EC 2.1.1.107). Catalysed by uroporphyrin-III C-methyltransferase / precorrin-2 dehydrogenase / sirohydrochlorin ferrochelatase: cysG (TspCOW1_06890), TspCOW1_22780; uroporphyrin-III C-methyltransferase: TspCOW1_24130.
Step 7: Precorrin 2 => Sirohydrochlorin. Precorrin 2 + NAD+ <=> Sirohydrochlorin + NADH + H+ (R03947, EC 1.3.1.76). Catalysed by uroporphyrin-III C-methyltransferase / precorrin-2 dehydrogenase / sirohydrochlorin ferrochelatase: cysG, TspCOW1_22780.
Step 8: Sirohydrochlorin => Siroheme. Siroheme + 2 H+ <=> Fe2+ + Sirohydrochlorin (R02864, EC 4.99.1.4). Catalysed by uroporphyrin-III C-methyltransferase / precorrin-2 dehydrogenase / sirohydrochlorin ferrochelatase: cysG, TspCOW1_22780.

[Further reactions]
  Cobyrinate => Cob(II)yrinate a,c diamide. Cobyrinate + 2 L-Glutamine + 2 ATP + 2 H2O <=> Cob(II)yrinate a,c diamide + 2 L-Glutamate + 2 ADP + 2 Orthophosphate (R05815, EC 6.3.5.11). Catalysed by cobyrinic acid a,c-diamide synthase: cbiA (TspCOW1_06980).
  Hydrogenobyrinate => Hydrogenobyrinate a,c diamide. Hydrogenobyrinate + 2 L-Glutamine + 2 ATP + 2 H2O <=> Hydrogenobyrinate a,c diamide + 2 Orthophosphate + 2 L-Glutamate + 2 ADP (R05224, EC 6.3.5.9). Catalysed by cobyrinic acid a,c-diamide synthase: cbiA.
  Cob(II)yrinate a,c diamide => Adenosyl cobyrinate a,c diamide. 2 ATP + 2 Cob(II)yrinate a,c diamide + [Reduced NADPH---hemoprotein reductase] <=> 2 Triphosphate + 2 Adenosyl cobyrinate a,c diamide + [Oxidized NADPH---hemoprotein reductase] (R12184, EC 2.5.1.17). Catalysed by cob(I)alamin adenosyltransferase: TspCOW1_30390.
  Adenosyl cobyrinate a,c diamide => Adenosyl cobyrinate hexaamide. Adenosyl cobyrinate a,c diamide + 4 L-Glutamine + 4 ATP + 4 H2O <=> Adenosyl cobyrinate hexaamide + 4 L-Glutamate + 4 Orthophosphate + 4 ADP (R05225, EC 6.3.5.10). Catalysed by adenosylcobyric acid synthase: TspCOW1_30370.
  N1-(5-Phospho-alpha-D-ribosyl)-5,6-dimethylbenzimidazole => alpha-Ribazole. N1-(5-Phospho-alpha-D-ribosyl)-5,6-dimethylbenzimidazole + H2O <=> alpha-Ribazole + Orthophosphate (R04594, EC 3.1.3.73). Catalysed by alpha-ribazole phosphatase: TspCOW1_18440.
  Coproporphyrin III => Fe-coproporphyrin III. Fe-coproporphyrin III + 2 H+ <=> Coproporphyrin III + Fe2+ (R11329, EC 4.99.1.9). Catalysed by protoporphyrin/coproporphyrin ferrochelatase: hemH2.
  Siroheme => 12,18-Didecarboxysiroheme. Siroheme <=> 12,18-Didecarboxysiroheme + 2 CO2 (R12000, EC 4.1.1.111). Catalysed by siroheme decarboxylase: nirH (TspCOW1_22720), nirG (TspCOW1_22730), nirL (TspCOW1_22740), nirD (TspCOW1_22750).
  Cob(I)yrinate a,c diamide => Adenosyl cobyrinate a,c diamide. Cob(I)yrinate a,c diamide + ATP <=> Adenosyl cobyrinate a,c diamide + Triphosphate (R05220, EC 2.5.1.17). Catalysed by cob(I)alamin adenosyltransferase: TspCOW1_30390.
  Uroporphyrinogen I => Coproporphyrinogen I. Uroporphyrinogen I <=> Coproporphyrinogen I + 4 CO2 (R04972, EC 4.1.1.37). Catalysed by uroporphyrinogen decarboxylase: hemE.
  Fe2+ => Fe3+. Oxygen + 4 Fe2+ + 4 H+ <=> 4 Fe3+ + 2 H2O (R00078, EC 1.16.3.1). Catalysed by bacterioferritin: TspCOW1_19720, bfr (TspCOW1_30500).
  Heme => Heme O. Heme + H2O + trans,trans-Farnesyl diphosphate <=> Heme O + Diphosphate (R07411, EC 2.5.1.141). Catalysed by heme o synthase: cyoE (TspCOW1_26870).
  Heme O => Heme A. Heme O + H2O + 2 Acceptor <=> Heme A + 2 Reduced acceptor (R07412, EC 1.17.99.9). Catalysed by heme a synthase: ctaA (TspCOW1_21930).
  Heme => Biliverdin-IX-delta + Fe2+. Heme + 3 Reduced acceptor + 3 Oxygen <=> Biliverdin-IX-delta + CO + Fe2+ + 3 Acceptor + 3 H2O (R11816, EC 1.14.99.58). Catalysed by heme oxygenase (biliverdin-IX-beta and delta-forming): TspCOW1_15330.
  Heme => Biliverdin-IX-beta + Fe2+. Heme + 3 Reduced acceptor + 3 Oxygen <=> Biliverdin-IX-beta + CO + Fe2+ + 3 Acceptor + 3 H2O (R11817, EC 1.14.99.58). Catalysed by heme oxygenase (biliverdin-IX-beta and delta-forming): TspCOW1_15330.
  Dihydro-heme d1 => Heme d1. Dihydro-heme d1 + Acceptor <=> Heme d1 + Reduced acceptor (R12698). Catalysed by dihydro-heme d1 dehydrogenase: nirN (TspCOW1_22700).
  Cob(I)alamin => Cobamide coenzyme. ATP + Cob(I)alamin <=> Triphosphate + Cobamide coenzyme (R01492, EC 2.5.1.17). Catalysed by cob(I)alamin adenosyltransferase: TspCOW1_30390.
  Cobinamide => Adenosyl cobinamide. ATP + Cobinamide <=> Triphosphate + Adenosyl cobinamide (R07268, EC 2.5.1.17). Catalysed by cob(I)alamin adenosyltransferase: TspCOW1_30390.

Name of this pathway: Porphyrin metabolism - Thiohalobacter sp. COW1
KEGG pathway thic00860
Class: Metabolism > Metabolism of cofactors and vitamins

[Modules complete in this genome]
  Heme biosynthesis, plants and bacteria, glutamate => heme (M00121)
  Siroheme biosynthesis, glutamyl-tRNA => siroheme (M00846)
